# Acarbose and validamycin biosynthesis - Natronomonas halophila
KEGG pathway nho00525
Organism: Natronomonas halophila (Prokaryotes > Archaea > Methanobacteriota > Natronomonas)
Projected from a reference pathway through KEGG orthologs, so not all of it need apply to this organism.
Class: Metabolism > Biosynthesis of other secondary metabolites

Reactions:
  D-Glucose 1-phosphate => dTDP-glucose. dTTP + D-Glucose 1-phosphate <=> Diphosphate + dTDP-glucose (R02328, EC 2.7.7.24). Catalysed by glucose-1-phosphate thymidylyltransferase: HWV23_13315, HWV23_14265, HWV23_16455, HWV23_14335, HWV23_14210; UDP-N-acetylglucosamine diphosphorylase / glucose-1-phosphate thymidylyltransferase / UDP-N-acetylgalactosamine diphosphorylase / glucosamine-1-phosphate N-acetyltransferase / galactosamine-1-phosphate N-acetyltransferase: HWV23_16335.
  dTDP-glucose => dTDP-4-oxo-6-deoxy-D-glucose. dTDP-glucose <=> dTDP-4-oxo-6-deoxy-D-glucose + H2O (R06513, EC 4.2.1.46). Catalysed by dTDP-glucose 4,6-dehydratase: HWV23_14245, rfbB (HWV23_14270).

Compounds on the reference map, across all species:
D-Glucose 1-phosphate; dTDP-glucose; dTDP-4-amino-4,6-dideoxy-D-glucose; Acarbose; dTDP-4-oxo-6-deoxy-D-glucose; Validamycin A; 2-epi-5-epi-Valiolone; 2-epi-5-epi-Valiolone 7-phosphate; 5-epi-Valiolone 7-phosphate; 5-epi-Valiolone; 2-Keto-5-epi-valiolone; Valienone; Valienone 7-phosphate; Salbostatin; Cetoniacytone A; Validoxylamine A; alpha-D-Sedoheptulopyranose 7-phosphate; Acarbose 7IV-phosphate; 5-epi-Valiolol 7-phosphate; 1-epi-Valienol 7-phosphate; 1,7-Diphospho-1-epi-valienol; NDP-1-epi-valienol 7-phosphate; dTDP-acarviose-7-phosphate; 1-epi-Valienol 1-phosphate; NDP-1-epi-valienol; Salbostatin 6'-phosphate; Validamine 7-phosphate; Validone 7-phosphate; Validoxylamine A 7'-phosphate; 2-Amino-5-epi-valiolone; 2-Aminovalienone; Cetoniacytone B; Validamycin B; Valienol 1-phosphate; GDP-valienol; Valienol 7-phosphate

Related pathways:
  Pentose phosphate pathway; Amino sugar and nucleotide sugar metabolism
